Organism: Solanum tuberosum
Source: MapMan bin assignment (PLAZA 5.0)

Genes assigned to this bin (1):
- LOC102589494 (uncharacterized LOC102589494)

MapMan bin: Cellular respiration > oxidative phosphorylation > NADH dehydrogenase complex > non-core modules > beta subcomplex > component NDUFB4
Identifier: 2.4.1.4.2.4
Parent bin: Cellular respiration > oxidative phosphorylation > NADH dehydrogenase complex > non-core modules > beta subcomplex
